(R)-pantothenate biosynthesis in Pseudodesulfovibrio profundus

Class: Cofactor biosynthesis. Proteins placed by automatic annotation (unreviewed entries).

Sub-pathway: (R)-pantoate from 3-methyl-2-oxobutanoate
Step 1 of 2: 3-methyl-2-oxobutanoate hydroxymethyltransferase (EC 2.1.2.11). Genes: panB (DPRO_2271, A0A2C8F9J5)
  (6R)-5,10-methylene-5,6,7,8-tetrahydrofolate + 3-methyl-2-oxobutanoate + H2O = 2-dehydropantoate + (6S)-5,6,7,8-tetrahydrofolate [RHEA:11824]

Sub-pathway: beta-alanine from L-aspartate
Step 1 of 1: aspartate 1-decarboxylase (EC 4.1.1.11). Genes: panD (DPRO_2857, A0A2C8FBG0)
  L-aspartate + H(+) = beta-alanine + CO2 [RHEA:19497]

Sub-pathway: (R)-pantothenate from (R)-pantoate and beta-alanine
Step 1 of 1: pantoate--beta-alanine ligase (AMP-forming) (EC 6.3.2.1). Genes: panC (DPRO_2858, A0A2C8FAG4)
  (R)-pantoate + beta-alanine + ATP = (R)-pantothenate + AMP + diphosphate + H(+) [RHEA:10912]
